L-leucine degradation in Trametes coccinea BRFM310

Class: Amino-acid degradation. Proteins placed by automatic annotation (unreviewed entries).

Sub-pathway: (S)-3-hydroxy-3-methylglutaryl-CoA from 3-isovaleryl-CoA
Step 2 of 3: methylcrotonoyl-CoA carboxylase (EC 6.4.1.4). Genes: PYCCODRAFT_1470841 (A0A1Y2IC25)
  3-methylbut-2-enoyl-CoA + hydrogencarbonate + ATP = 3-methyl-(2E)-glutaconyl-CoA + ADP + phosphate + H(+) [RHEA:13589]

Not placed at a step:
Member: propionyl-CoA carboxylase (EC 6.4.1.3). Genes: PYCCODRAFT_1357281 (A0A1Y2J5T0)
  butanoyl-CoA + hydrogencarbonate + ATP = (2S)-ethylmalonyl-CoA + ADP + phosphate + H(+) [RHEA:59520]
  propanoyl-CoA + hydrogencarbonate + ATP = (S)-methylmalonyl-CoA + ADP + phosphate + H(+) [RHEA:23720]
